AGORA2 Brevundimonas diminuta 470 4: Starch and sucrose metabolism
Organism: Brevundimonas diminuta 470 4
3 reactions and 4 genes.

- D-Glucose 6-phosphate + UDPglucose -> proton + alpha,alpha-Trehalose 6-phosphate + UDP in the cytosol. alpha,alpha-trehalose-phosphate synthase (UDP-forming) (EC 2.4.1.15), encoded by g.29103.CDS.551. MetaNetX MNXR69996.
- Water + alpha,alpha-Trehalose 6-phosphate -> hydrogenphosphate + Trehalose in the cytosol. trehalose-phosphatase (EC 3.1.3.12), encoded by g.29103.CDS.247. MetaNetX MNXR5121.
- Trehalose <-> Maltose in the cytosol. maltose trehalose isomerase (EC 5.4.99.16), encoded by g.29103.CDS.455 or g.29103.CDS.80. MetaNetX MNXR3648.